Protoporphyrin-IX biosynthesis in Ehrlichia minasensis

Class: Porphyrin-containing compound metabolism. Proteins placed by automatic annotation (unreviewed entries).

Sub-pathway: 5-aminolevulinate from glycine
Step 1 of 1: 5-aminolevulinate synthase (EC 2.3.1.37). Genes: hemA (DRF75_04110, A0A4Q6I3N2)
  succinyl-CoA + glycine + H(+) = 5-aminolevulinate + CO2 + CoA [RHEA:12921]

Sub-pathway: coproporphyrinogen-III from 5-aminolevulinate
Step 1 of 4: porphobilinogen synthase (EC 4.2.1.24). Genes: DRF75_01375 (A0A4Q6ICC2)
  2 5-aminolevulinate = porphobilinogen + 2 H2O + H(+) [RHEA:24064]
Step 2 of 4: hydroxymethylbilane synthase (EC 2.5.1.61). Genes: hemC (DRF75_04515, A0A4Q6IAQ2)
  4 porphobilinogen + H2O = hydroxymethylbilane + 4 NH4(+) [RHEA:13185]
Step 4 of 4: uroporphyrinogen decarboxylase (EC 4.1.1.37). Genes: hemE (DRF75_01845, A0A4Q6I4M0)
  uroporphyrinogen III + 4 H(+) = coproporphyrinogen III + 4 CO2 [RHEA:19865]

Sub-pathway: protoporphyrin-IX from protoporphyrinogen-IX
Step 1 of 1. Genes: DRF75_03155 (A0A4Q6I456)
  protoporphyrinogen IX + 3 A = protoporphyrin IX + 3 AH2 [RHEA:62000]
